Pathway: Riboflavin metabolism - Xiphias gladius (swordfish)
KEGG pathway xgl00740
Organism: Xiphias gladius (swordfish) (Eukaryotes > Animals > Fishes > other Teleostei)
Projected from a reference pathway through KEGG orthologs, so not all of it need apply to this organism.
Class: Metabolism > Metabolism of cofactors and vitamins

Reactions:
* Riboflavin => FMN. ATP + Riboflavin <=> ADP + FMN (R00549, EC 2.7.1.26). Catalysed by riboflavin kinase: rfk (120805676).
* FMN => FAD. ATP + FMN <=> Diphosphate + FAD (R00161, EC 2.7.7.2). Catalysed by FAD synthetase: flad1 (120784764).
* FMN => Riboflavin. FMN + H2O <=> Riboflavin + Orthophosphate (R00548, EC 3.1.3.2). Catalysed by tartrate-resistant acid phosphatase type 5: acp5a (120800265); low molecular weight phosphotyrosine protein phosphatase: acp1 (120788966); lysosomal acid phosphatase: acp2 (120798251).
* Riboflavin => Reduced riboflavin. Reduced riboflavin + NADP+ <=> Riboflavin + NADPH + H+ (R05707, EC 1.5.1.30). Catalysed by biliverdin reductase / flavin reductase: blvrb (120792571).
* FAD => FMN. FAD + H2O <=> AMP + FMN (R00160, EC 3.6.1.9). Catalysed by ectonucleotide pyrophosphatase/phosphodiesterase family member 1/3: 120786351, enpp1 (120789087).
* FAD => FADH2. FAD + NADPH + H+ <=> FADH2 + NADP+ (R09520, EC 1.5.1.30). Catalysed by biliverdin reductase / flavin reductase: blvrb.
